Phospholipid metabolism in Lactobacillus kalixensis DSM 16043

Class: Lipid metabolism. Proteins placed by automatic annotation (unreviewed entries).

Member: acyl phosphate:glycerol-3-phosphate acyltransferase (EC 2.3.1.275). Genes: plsY (FC46_GL001692, A0A0R1UBU0), plsY (FC46_GL001897, A0A0R1UCC6)
  an acyl phosphate + sn-glycerol 3-phosphate = a 1-acyl-sn-glycero-3-phosphate + phosphate [RHEA:34075]
Member: phosphate acyltransferase (EC 2.3.1.274). Genes: plsX (FC46_GL000480, A0A0R1UFQ7)
  a fatty acyl-[ACP] + phosphate = an acyl phosphate + holo-[ACP] [RHEA:42292]
